TRNA-queuosine biosynthesis in Clostridium neonatale

Class: tRNA modification. Proteins placed by automatic annotation (unreviewed entries).

Member: preQ1 synthase (EC 1.7.1.13). Genes: queF (CQ394_05540, A0A2A7MHX7)
  7-aminomethyl-7-carbaguanine + 2 NADP(+) = 7-cyano-7-carbaguanine + 2 NADPH + 3 H(+) [RHEA:13409]
Member: tRNA-guanosine(34) preQ1 transglycosylase (EC 2.4.2.29). Genes: tgt (CQ394_02530, A0A2A7MG85)
  7-aminomethyl-7-carbaguanine + guanosine(34) in tRNA = 7-aminomethyl-7-carbaguanosine(34) in tRNA + guanine [RHEA:24104]
Member: S-adenosylmethionine:tRNA ribosyltransferase-isomerase (EC 2.4.99.17). Genes: queA (CQ394_02525, A0A2A7MHN4)
  7-aminomethyl-7-carbaguanosine(34) in tRNA + S-adenosyl-L-methionine = epoxyqueuosine(34) in tRNA + adenine + L-methionine + 2 H(+) [RHEA:32155]
